Organism: Sediminicoccus rosea KRV36, genome GCF_023243115.1 (Alphaproteobacteria); 6 of 7 orthologous groups of one pathway present.

- SsuD, Pyrimidine monooxygenase RutA (COG2141; EC 1.14.99.46): LHU95_RS00740 (WP_248709470.1, 456 aa), LHU95_RS01790 (WP_248709668.1, 438 aa), LHU95_RS05895 (WP_248710444.1, 398 aa), LHU95_RS06490 (WP_248710557.1, 343 aa), LHU95_RS08825 (WP_248710996.1, 434 aa), LHU95_RS09120 (WP_248711050.1, 360 aa), LHU95_RS15965 (WP_248707954.1, 348 aa), LHU95_RS16000 (WP_248707961.1, 445 aa), LHU95_RS16010 (WP_248707963.1, 440 aa), LHU95_RS16975 (WP_248708142.1, 448 aa), LHU95_RS18060 (WP_248708339.1, 360 aa), LHU95_RS18170 (WP_248708361.1, 440 aa), LHU95_RS18995 (WP_248708520.1, 456 aa), LHU95_RS21300 (WP_248708966.1, 446 aa), LHU95_RS21965 (WP_248709086.1, 358 aa)
  (1) uracil + FMNH2 + NADH + O2 = (Z)-3-ureidoacrylate + FMN + NAD(+) + H2O + H(+). (2) thymine + FMNH2 + NADH + O2 = (Z)-2-methylureidoacrylate + FMN + NAD(+) + H2O + H(+)
- PncA, Ureidoacrylate amidohydrolase (COG1335; EC 3.5.1.110): LHU95_RS04830 (WP_248710250.1, 239 aa), LHU95_RS11635 (WP_248707123.1, 225 aa), LHU95_RS17450 (WP_248708230.1, 240 aa), LHU95_RS17570 (WP_248708252.1, 225 aa), LHU95_RS19020 (WP_248708525.1, 181 aa), LHU95_RS19575 (WP_248708630.1, 211 aa), LHU95_RS21990 (WP_248709091.1, 233 aa)
  (1) (Z)-3-ureidoacrylate + H2O + H(+) = (Z)-3-aminoacrylate + NH4(+) + CO2. (2) (Z)-2-methylureidoacrylate + H2O + H(+) = (Z)-2-methylaminoacrylate + NH4(+) + CO2
- RidA, Enamine deaminase RidA (COG0251; EC 3.5.99.10): LHU95_RS05405 (WP_248711506.1, 155 aa), LHU95_RS06020 (WP_248710469.1, 130 aa), LHU95_RS06905 (WP_248710631.1, 116 aa), LHU95_RS07100 (WP_248710667.1, 149 aa), LHU95_RS07235 (WP_248710691.1, 132 aa), LHU95_RS07560 (WP_248710755.1, 116 aa), LHU95_RS07995 (WP_248710841.1, 152 aa), LHU95_RS08180 (WP_248710875.1, 137 aa), LHU95_RS08230 (WP_248710885.1, 139 aa), LHU95_RS10660 (WP_248711340.1, 131 aa), LHU95_RS10765 (WP_248711360.1, 129 aa), LHU95_RS11335 (WP_248711467.1, 126 aa), LHU95_RS12995 (WP_248707386.1, 129 aa), LHU95_RS15635 (WP_248707889.1, 138 aa), LHU95_RS15640 (WP_248707890.1, 237 aa), LHU95_RS15945 (WP_248707950.1, 128 aa), LHU95_RS16810 (WP_248708110.1, 113 aa), LHU95_RS17445 (WP_248708229.1, 140 aa), LHU95_RS18950 (WP_248708513.1, 155 aa), LHU95_RS18960 (WP_248708515.1, 129 aa), LHU95_RS20195 (WP_248708750.1, 129 aa)
  (1) 2-iminobutanoate + H2O = 2-oxobutanoate + NH4(+). (2) 2-iminopropanoate + H2O = pyruvate + NH4(+)
- NfnB, Malonic semialdehyde reductase (COG0778; EC 1.1.1.298): LHU95_RS06415 (WP_248710543.1, 194 aa), LHU95_RS08120 (WP_248710863.1, 225 aa), LHU95_RS11505 (WP_248707097.1, 279 aa), LHU95_RS13505 (WP_248707486.1, 271 aa), LHU95_RS20685 (WP_248708848.1, 201 aa)
  3-hydroxypropanoate + NADP(+) = 3-oxopropanoate + NADPH + H(+)
- YdfG, 3-hydroxy acid dehydrogenase (COG4221; 1.1.1.298;EC 1.1.1.381): LHU95_RS02145 (WP_248709733.1, 249 aa), LHU95_RS07145 (WP_248710675.1, 228 aa), LHU95_RS17995 (WP_248708326.1, 249 aa)
  3-hydroxypropanoate + NADP(+) = 3-oxopropanoate + NADPH + H(+); L-allo-threonine + NADP(+) = aminoacetone + CO2 + NADPH
- RutF, NADH-flavin reductase (COG1853; EC 1.5.1.42): LHU95_RS07115 (WP_248710670.1, 211 aa), LHU95_RS16235 (WP_248708006.1, 210 aa), LHU95_RS17255 (WP_248708193.1, 164 aa)
  FMNH2 + NAD(+) = FMN + NADH + 2 H(+)
Not found in this genome: UraA (COG2233)

Pathway or system: Pyrimidine degradation.
